Pathway: Peptidoglycan biosynthesis - Rhodomicrobium vannielii
KEGG pathway rva00550
Organism: Rhodomicrobium vannielii (Prokaryotes > Bacteria > Alphaproteobacteria > Rhodomicrobium)
The steps and any description are KEGG's general ones. This genome's genes are matched to them by orthology.
Class: Metabolism > Glycan biosynthesis and metabolism

Peptidoglycan is a macromolecule made of long aminosugar strands cross-linked by short peptides. It forms the cell wall in bacteria surrounding the cytoplasmic membrane. The glycan strands are typically comprised of repeating N-acetylglucosamine (GlcNAc) and N-acetylmuramic acid (MurNAc) disaccharides. Each MurNAc is linked to a peptide of three to five amino acid residues. Disaccharide subunits are first assembled on the cytoplasmic side of the bacterial membrane on a polyisoprenoid anchor (lipid I and II). Polymerization of disaccharide subunits by transglycosylases and cross-linking of glycan strands by transpeptidases occur on the other side of the membrane. Bacterial cell wall biosynthesis inhibitors form a major class of antibiotics.

[Reactions]
* UDP-N-acetyl-alpha-D-glucosamine => UDP-N-acetyl-3-(1-carboxyvinyl)-D-glucosamine. Phosphoenolpyruvate + UDP-N-acetyl-alpha-D-glucosamine <=> UDP-N-acetyl-3-(1-carboxyvinyl)-D-glucosamine + Orthophosphate (R00660, EC 2.5.1.7). Catalysed by UDP-N-acetylglucosamine 1-carboxyvinyltransferase: Rvan_0550.
* UDP-N-acetyl-3-(1-carboxyvinyl)-D-glucosamine => UDP-N-acetylmuramate. UDP-N-acetylmuramate + NAD+ <=> UDP-N-acetyl-3-(1-carboxyvinyl)-D-glucosamine + NADH + H+ (R03191, EC 1.3.1.98). Catalysed by UDP-N-acetylmuramate dehydrogenase: Rvan_2114.
* UDP-N-acetylmuramate => UDP-N-acetylmuramoyl-L-alanine. ATP + UDP-N-acetylmuramate + L-Alanine <=> ADP + Orthophosphate + UDP-N-acetylmuramoyl-L-alanine (R03193, EC 6.3.2.8). Catalysed by UDP-N-acetylmuramate--alanine ligase: Rvan_2115.
* UDP-N-acetylmuramoyl-L-alanine => UDP-N-acetylmuramoyl-L-alanyl-D-glutamate. ATP + UDP-N-acetylmuramoyl-L-alanine + D-Glutamate <=> ADP + Orthophosphate + UDP-N-acetylmuramoyl-L-alanyl-D-glutamate (R02783, EC 6.3.2.9). Catalysed by UDP-N-acetylmuramoylalanine--D-glutamate ligase: Rvan_2118.
* UDP-N-acetylmuramoyl-L-alanyl-gamma-D-glutamyl-L-lysine + D-Alanyl-D-alanine => UDPMurNAc(oyl-L-Ala-D-gamma-Glu-L-Lys-D-Ala-D-Ala). ATP + UDP-N-acetylmuramoyl-L-alanyl-gamma-D-glutamyl-L-lysine + D-Alanyl-D-alanine <=> ADP + Orthophosphate + UDPMurNAc(oyl-L-Ala-D-gamma-Glu-L-Lys-D-Ala-D-Ala) (R04573, EC 6.3.2.10). Catalysed by UDP-N-acetylmuramoyl-tripeptide--D-alanyl-D-alanine ligase: Rvan_2120.
* UDPMurNAc(oyl-L-Ala-D-gamma-Glu-L-Lys-D-Ala-D-Ala) + di-trans,poly-cis-Undecaprenyl phosphate => MurAc(oyl-L-Ala-D-gamma-Glu-L-Lys-D-Ala-D-Ala)-diphospho-undecaprenol. UDPMurNAc(oyl-L-Ala-D-gamma-Glu-L-Lys-D-Ala-D-Ala) + di-trans,poly-cis-Undecaprenyl phosphate <=> UMP + MurAc(oyl-L-Ala-D-gamma-Glu-L-Lys-D-Ala-D-Ala)-diphospho-undecaprenol (R05629, EC 2.7.8.13). Catalysed by phospho-N-acetylmuramoyl-pentapeptide-transferase: Rvan_2119.
* MurAc(oyl-L-Ala-D-gamma-Glu-L-Lys-D-Ala-D-Ala)-diphospho-undecaprenol => Undecaprenyl-diphospho-N-acetylmuramoyl-(N-acetylglucosamine)-L-alanyl-gamma-D-glutamyl-L-lysyl-D-alanyl-D-alanine. MurAc(oyl-L-Ala-D-gamma-Glu-L-Lys-D-Ala-D-Ala)-diphospho-undecaprenol + UDP-N-acetyl-alpha-D-glucosamine <=> Undecaprenyl-diphospho-N-acetylmuramoyl-(N-acetylglucosamine)-L-alanyl-gamma-D-glutamyl-L-lysyl-D-alanyl-D-alanine + UDP (R05662, EC 2.4.1.227). Catalysed by UDP-N-acetylglucosamine--N-acetylmuramyl-(pentapeptide) pyrophosphoryl-undecaprenol N-acetylglucosamine transferase: Rvan_2116.
* UDP-N-acetylmuramoyl-L-alanyl-D-glutamate => UDP-N-acetylmuramoyl-L-alanyl-gamma-D-glutamyl-meso-2,6-diaminopimelate. ATP + UDP-N-acetylmuramoyl-L-alanyl-D-glutamate + meso-2,6-Diaminoheptanedioate <=> ADP + Orthophosphate + UDP-N-acetylmuramoyl-L-alanyl-gamma-D-glutamyl-meso-2,6-diaminopimelate (R02788, EC 6.3.2.13). Catalysed by UDP-N-acetylmuramoyl-L-alanyl-D-glutamate--2,6-diaminopimelate ligase: Rvan_2121.
* UDP-N-acetylmuramoyl-L-alanyl-gamma-D-glutamyl-meso-2,6-diaminopimelate + D-Alanyl-D-alanine => UDP-N-acetylmuramoyl-L-alanyl-D-glutamyl-6-carboxy-L-lysyl-D-alanyl-D-alanine. ATP + UDP-N-acetylmuramoyl-L-alanyl-gamma-D-glutamyl-meso-2,6-diaminopimelate + D-Alanyl-D-alanine <=> ADP + Orthophosphate + UDP-N-acetylmuramoyl-L-alanyl-D-glutamyl-6-carboxy-L-lysyl-D-alanyl-D-alanine (R04617, EC 6.3.2.10). Catalysed by UDP-N-acetylmuramoyl-tripeptide--D-alanyl-D-alanine ligase: Rvan_2120.
* UDP-N-acetylmuramoyl-L-alanyl-D-glutamyl-6-carboxy-L-lysyl-D-alanyl-D-alanine + di-trans,poly-cis-Undecaprenyl phosphate => Undecaprenyl-diphospho-N-acetylmuramoyl-L-alanyl-D-glutamyl-meso-2,6-diaminopimeloyl-D-alanyl-D-alanine. UDP-N-acetylmuramoyl-L-alanyl-D-glutamyl-6-carboxy-L-lysyl-D-alanyl-D-alanine + di-trans,poly-cis-Undecaprenyl phosphate <=> UMP + Undecaprenyl-diphospho-N-acetylmuramoyl-L-alanyl-D-glutamyl-meso-2,6-diaminopimeloyl-D-alanyl-D-alanine (R05630, EC 2.7.8.13). Catalysed by phospho-N-acetylmuramoyl-pentapeptide-transferase: Rvan_2119.
* Undecaprenyl-diphospho-N-acetylmuramoyl-L-alanyl-D-glutamyl-meso-2,6-diaminopimeloyl-D-alanyl-D-alanine => Undecaprenyl-diphospho-N-acetylmuramoyl-(N-acetylglucosamine)-L-alanyl-D-glutamyl-meso-2,6-diaminopimeloyl-D-alanyl-D-alanine. Undecaprenyl-diphospho-N-acetylmuramoyl-L-alanyl-D-glutamyl-meso-2,6-diaminopimeloyl-D-alanyl-D-alanine + UDP-N-acetyl-alpha-D-glucosamine <=> Undecaprenyl-diphospho-N-acetylmuramoyl-(N-acetylglucosamine)-L-alanyl-D-glutamyl-meso-2,6-diaminopimeloyl-D-alanyl-D-alanine + UDP (R05032, EC 2.4.1.227). Catalysed by UDP-N-acetylglucosamine--N-acetylmuramyl-(pentapeptide) pyrophosphoryl-undecaprenol N-acetylglucosamine transferase: Rvan_2116.
* UDP-N-acetyl-3-(1-carboxyvinyl)-D-glucosamine => UDP-N-acetylmuramate. UDP-N-acetylmuramate + NADP+ <=> UDP-N-acetyl-3-(1-carboxyvinyl)-D-glucosamine + NADPH + H+ (R03192, EC 1.3.1.98). Catalysed by UDP-N-acetylmuramate dehydrogenase: Rvan_2114.
* D-Alanine <=> D-Alanyl-D-alanine. ATP + 2 D-Alanine <=> ADP + Orthophosphate + D-Alanyl-D-alanine (R01150, EC 6.3.2.4). Catalysed by D-alanine-D-alanine ligase: Rvan_2113, Rvan_2406.
* trans,trans-Farnesyl diphosphate => di-trans,poly-cis-Undecaprenyl diphosphate. trans,trans-Farnesyl diphosphate + 8 Isopentenyl diphosphate <=> di-trans,poly-cis-Undecaprenyl diphosphate + 8 Diphosphate (R06447, EC 2.5.1.31). Catalysed by undecaprenyl diphosphate synthase: Rvan_1999.
* di-trans,poly-cis-Undecaprenyl diphosphate => di-trans,poly-cis-Undecaprenyl phosphate. di-trans,poly-cis-Undecaprenyl diphosphate + H2O <=> di-trans,poly-cis-Undecaprenyl phosphate + Orthophosphate (R05627, EC 3.6.1.27). Catalysed by undecaprenyl-diphosphatase: Rvan_3491.

[Other genes on the map]
* Rvan_0146: monofunctional biosynthetic peptidoglycan transglycosylase [K03814; EC 2.4.99.28]
* Rvan_2277: penicillin-binding protein, 1A family [K05366; EC 2.4.99.28, 3.4.16.4]
* Rvan_2350: penicillin-binding protein, 1A family [K05366; EC 2.4.99.28, 3.4.16.4]
* Rvan_3066: penicillin-binding protein, 1A family [K05366; EC 2.4.99.28, 3.4.16.4]
* Rvan_0141: penicillin-binding protein 1C [K05367; EC 2.4.99.28]
* Rvan_2117: cell cycle protein [K03588; EC 2.4.99.28]
* Rvan_2122: Peptidoglycan glycosyltransferase [K03587; EC 3.4.16.4]
* Rvan_2415: Serine-type D-Ala-D-Ala carboxypeptidase [K07258; EC 3.4.16.4]

[Compounds on the reference map, across all species]
UDP-N-acetyl-alpha-D-glucosamine; D-Alanine; trans,trans-Farnesyl diphosphate; UDP-N-acetylmuramoyl-L-alanyl-D-glutamate; D-Alanyl-D-alanine; UDP-N-acetylmuramate; UDP-N-acetylmuramoyl-L-alanine; di-trans,poly-cis-Undecaprenyl diphosphate; UDP-N-acetyl-3-(1-carboxyvinyl)-D-glucosamine; UDPMurNAc(oyl-L-Ala-D-gamma-Glu-L-Lys-D-Ala-D-Ala); MurAc(oyl-L-Ala-D-gamma-Glu-L-Lys-D-Ala-D-Ala)-diphospho-undecaprenol; UDP-N-acetylmuramoyl-L-alanyl-gamma-D-glutamyl-meso-2,6-diaminopimelate; UDP-N-acetylmuramoyl-L-alanyl-D-glutamyl-6-carboxy-L-lysyl-D-alanyl-D-alanine; UDP-N-acetylmuramoyl-L-alanyl-gamma-D-glutamyl-L-lysine; Undecaprenyl-diphospho-N-acetylmuramoyl-(N-acetylglucosamine)-L-alanyl-gamma-D-glutamyl-L-lysyl-D-alanyl-D-alanine; Undecaprenyl-diphospho-N-acetylmuramoyl-(N-acetylglucosamine)-L-alanyl-D-isoglutaminyl-L-lysyl-D-alanyl-D-alanine; Undecaprenyl-diphospho-N-acetylmuramoyl-(N-acetylglucosamine)-L-alanyl-D-isoglutaminyl-L-lysyl-(glycyl)5-D-alanyl-D-alanine; Crosslinked peptidoglycan; Undecaprenyl-diphospho-N-acetylmuramoyl-L-alanyl-D-glutamyl-meso-2,6-diaminopimeloyl-D-alanyl-D-alanine; Undecaprenyl-diphospho-N-acetylmuramoyl-(N-acetylglucosamine)-L-alanyl-D-glutamyl-meso-2,6-diaminopimeloyl-D-alanyl-D-alanine; Undecaprenyl-diphospho-N-acetylmuramoyl-(N-acetylglucosamine)-L-alanyl-D-isoglutaminyl-L-lysyl-(glycyl)-D-alanyl-D-alanine; Undecaprenyl-diphospho-N-acetylmuramoyl-(N-acetylglucosamine)-L-alanyl-D-isoglutaminyl-L-lysyl-(glycyl)3-D-alanyl-D-alanine; Undecaprenyl-diphospho-N-acetylmuramoyl-(N-acetylglucosamine)-L-alanyl-gamma-D-glutamyl-L-lysyl-(L-alanyl-L-alanyl)-D-alanyl-D-alanine; Undecaprenyl-diphospho-N-acetylmuramoyl-(N-acetylglucosamine)-L-alanyl-gamma-D-glutamyl-L-lysyl-(L-alanyl)-D-alanyl-D-alanine; di-trans,poly-cis-Undecaprenyl phosphate; di-trans,poly-cis-Undecaprenol; UDP-N-acetyl-alpha-D-muramoyl-L-alanyl-L-glutamate

[Related pathways]
* D-Amino acid metabolism; Amino sugar and nucleotide sugar metabolism; Terpenoid backbone biosynthesis
